Regulon: 935661 targets
Species: Arabidopsis lyrata
Database: PlantRegMap
Method: promoter scan with the factor's binding motif, no further support

Genes with the motif in their promoter (353):
312940, 314359, 315476, 315717, 317898, 319184, 319606, 319921, 320059, 321400, 322232, 322596, 323529, 324175, 325952, 326692, 327303, 328146, 328673, 329010, 329351, 331078, 332525, 333130, 333169,
336232, 338284, 338397, 339433, 340373, 340841, 343018, 343582, 345267, 345516, 345760, 346994, 347985, 350108, 350409, 350576, 351538, 351825, 352687, 353053, 353787, 354569, 354574, 354934, 355644,
356670, 356853, 357728, 358511, 359033, 470140, 470310, 470551, 470604, 471347, 471394, 471467, 471492, 472010, 472225, 472262, 472263, 472311, 472312, 472463, 473062, 473173, 473382, 473557, 473588,
473949, 474043, 474085, 474142, 474220, 474312, 474732, 474954, 475127, 475446, 475495, 475521, 475935, 476239, 476912, 476914, 476936, 477400, 477435, 477956, 478119, 478153, 479387, 479541, 479847,
479996, 480001, 480557, 480659, 480767, 480954, 481208, 481293, 481397, 483276, 483279, 483562, 483869, 484582, 484659, 484979, 485277, 485304, 485347, 485602, 485794, 486060, 486614, 486624, 486718,
486765, 486815, 486894, 486907, 487046, 487211, 487448, 487648, 487715, 487896, 488082, 488267, 488347, 488440, 489097, 489382, 489456, 489599, 489899, 490068, 490839, 491230, 491623, 491939, 491944,
492264, 492902, 492908, 493043, 493178, 493750, 493888, 494086, 494346, 494504, 494555, 494659, 495214, 495215, 495341, 495467, 495620, 495943, 496032, 496422, 496562, 496774, 887514, 887642, 888244,
888852, 890389, 890875, 890991, 891066, 891115, 891161, 891202, 891850, 892456, 894414, 894540, 895325, 895453, 895520, 895882, 897116, 897251, 899665, 899849, 899850, 899853, 900047, 900450, 900583,
900854, 900885, 901205, 903319, 904097, 905388, 905626, 905663, 906322, 907056, 908243, 908907, 909561, 909804, 911122, 911245, 911261, 912851, 913385, 913868, 913997, 914615, 915048, 915259, 915316,
916001, 916237, 916395, 917192, 917774, 918883, 920018, 920128, 920137, 920839, 920897, 920957, 921359, 921531, 921924, 922010, 922068, 922296, 922550, 922624, 922830, 922951, 923105, 923168, 923245,
923636, 924783, 924871, 925083, 925338, 925651, 925746, 925925, 925926, 925982, 926585, 926592, 926593, 926773, 927326, 927655, 927733, 928336, 928699, 928850, 929176, 929580, 930435, 930450, 930649,
930779, 930808, 931160, 931258, 931706, 931964, 932028, 932186, 932623, 933581, 933813, 933859, 933860, 933887, 933988, 934018, 934403, 934420, 934787, 935315, 935481, 936327, 936544, 937085, 937995,
938499, 939408, 939497, 939716, 939954, 939997, 940275, 940531, 940647, 940758, 941373, 941495, 941770, 942129, 942536, 942545, 942664, 942782, 942918, 943214, 943395, 943543, 943720, 943961, 943974,
944364, 944923, 945805, 945987, 946222, 946223, 947028, 947146, 947238, 947471, 947786, 947866, 947867, 947874, 948060, 948892, 949381, 949822, 950175, 950468, 951178, 951560, 951802, 951834, 952007,
952122, 952170, 952586
